Organism: Daucus carota
Source: MapMan bin assignment (PLAZA 5.0)

Genes assigned to this bin (2):
- DCAR_021349
- DCAR_020109

MapMan bin: Protein modification > phosphorylation > TKL protein kinase superfamily > receptor-like protein kinase (RLCK-XV)
Identifier: 18.4.1.44
Parent bin: Protein modification > phosphorylation > TKL protein kinase superfamily
